arachidonate biosynthesis IV (8-detaturase, lower eukaryotes) in Ectocarpus subulatus
Subsystem of phaeogem Ectocarpus subulatus, a genome-scale metabolic model of Ectocarpus subulatus. It holds 6 reactions and 18 genes.

- malonyl-CoA + linoleoyl-CoA + H+ => (11Z,14Z)-3-oxoicosadienoyl-CoA + CO2 + CoA in the cytosol. RXN-16094, encoded by (EsuBft249_5) or (EsuBft566_6) or (EsuBft63_20) or (EsuBft955_7) or (EsuBft124_8) or (EsuBft656_3) or (EsuBft955_6) or (EsuBft548_7).
- (11Z,14Z)-3-oxoicosadienoyl-CoA + NADPH + H+ => (3R,11Z,14Z)-3-hydroxyicosadienoyl-CoA + NADP+ in the cytosol. RXN-16095, encoded by (EsuBft2049_2) or (EsuBft637_5).
- (3R,11Z,14Z)-3-hydroxyicosadienoyl-CoA => (2E,11Z,14Z)-icosatrienoyl-CoA + H2O in the cytosol. RXN-16096, encoded by (EsuBft335_11) or (EsuBft1297_16).
- (2E,11Z,14Z)-icosatrienoyl-CoA + NADPH + H+ => (11Z,14Z)-icosadienoyl-CoA + NADP+ in the cytosol. RXN-16097, encoded by (EsuBft275_20) or (EsuBft307_11).
- a [glycerolipid]-(11Z,14Z)-icosadienoate + dioxygen + 2 a ferrocytochrome b5 + 2 H+ => a [glycerolipid]-di-homo-γ-linolenate + 2 H2O + 2 a ferricytochrome b5 in the cytosol. RXN-16099, encoded by (EsuBft142_12 and EsuBft2023_2 and EsuBft2023_5) or (EsuBft142_12) or (EsuBft2023_5).
- a [glycerolipid]-di-homo-γ-linolenate + 2 a ferrocytochrome b5 + dioxygen + 2 H+ => a [glycerolipid]-arachidonate + 2 a ferricytochrome b5 + 2 H2O in the cytosol. di-homo-γ-linolenate Δ5 desaturase, encoded by EsuBft479_8.

Genes: EsuBft249_5, EsuBft566_6, EsuBft63_20, EsuBft955_7, EsuBft124_8, EsuBft656_3, EsuBft955_6, EsuBft548_7, EsuBft2049_2, EsuBft637_5, EsuBft335_11, EsuBft1297_16, EsuBft275_20, EsuBft307_11, EsuBft142_12, EsuBft2023_2, EsuBft2023_5, EsuBft479_8